Organism: Cucumis sativus
Source: MapMan bin assignment (MapMan store resource 536)

Genes assigned to this bin (1):
- csav3_6g048570

MapMan bin: Protein modification > acetylation > protein deacetylase
Identifier: 18.2.7
Parent bin: Protein modification > acetylation
